Organism: Erigeron canadensis
Source: MapMan bin assignment (PLAZA 5.0)

Genes assigned to this bin (1):
- ECA234G2739

MapMan bin: Lipid metabolism > glycerolipid biosynthesis > phosphatidylethanolamine > CDP-ethanolamine pathway > serine decarboxylase
Identifier: 5.2.4.1.1
Parent bin: Lipid metabolism > glycerolipid biosynthesis > phosphatidylethanolamine > CDP-ethanolamine pathway
